EMBL GEMs Devosia limi DSM 17137: Nucleotides and nucleic acids
Organism: Devosia limi DSM 17137
7 reactions and 6 genes.
The model file names no subsystems; reactions are grouped by the subsystem or pathway that their identifiers have in BiGG, VMH, KEGG or MetaCyc, so a group may be only a fragment of its pathway.

1. 3  nucleotidase  3  AMP, EC 3.1.3.6
   H2O + 3'-AMP -> Adenosine + Phosphate  (cytosol)
   Genes: WP_046134202.1

2. 3  nucleotidase  3  UMP, EC 3.1.3.6
   H2O + 3'-UMP -> Phosphate + Uridine  (cytosol)
   Genes: WP_046134202.1

3. 3  nucleotidase  3  cMP, EC 3.1.3.6
   H2O + 3'-cmp -> Cytidine + Phosphate  (cytosol)
   Genes: WP_046134202.1

4. 3  nucleotidase  guanosine 3  phosphate, EC 3.1.3.6
   H2O + 3'-GMP -> Guanosine + Phosphate  (cytosol)
   Genes: WP_046134202.1

5. Phosphoribosylformylglycinamidine synthase, EC 6.3.5.3
   ATP + N2-Formyl-N1-(5-phospho-D-ribosyl)glycinamide + L-Glutamine + H2O -> ADP + 2-(Formamido)-N1-(5-phospho-D-ribosyl)acetamidine + L-Glutamate + 2 H+ + Phosphate  (cytosol)
   Genes: WP_046137275.1 and WP_046137277.1 and WP_046137280.1

6. Phosphoribosylaminoimidazole synthetase, EC 6.3.3.1
   ATP + 2-(Formamido)-N1-(5-phospho-D-ribosyl)acetamidine -> ADP + 5-amino-1-(5-phospho-D-ribosyl)imidazole + H+ + Phosphate  (cytosol)
   Genes: WP_046136078.1

7. Uricase, EC 1.7.3.3
   2 H2O + O2 + Urate -> Allantoin + CO2 + Hydrogen peroxide  (cytosol)
   Genes: WP_046134260.1

Genes: WP_046134202.1, WP_046136078.1, WP_046137275.1, WP_046137277.1, WP_046137280.1, WP_046134260.1